(R)-pantothenate biosynthesis in Pelobacter propionicus DSM 2379

Class: Cofactor biosynthesis. Proteins placed by automatic annotation (unreviewed entries).

Sub-pathway: (R)-pantoate from 3-methyl-2-oxobutanoate
Step 2 of 2: 2-dehydropantoate 2-reductase (EC 1.1.1.169). Genes: Ppro_2669 (A1ASF2)
  (R)-pantoate + NADP(+) = 2-dehydropantoate + NADPH + H(+) [RHEA:16233]
